GDP-alpha-D-mannose biosynthesis in Oreochromis aureus

Class: Nucleotide-sugar biosynthesis. Proteins placed by automatic annotation (unreviewed entries).

Sub-pathway: alpha-D-mannose 1-phosphate from D-fructose 6-phosphate
Step 1 of 2: mannose-6-phosphate isomerase (EC 5.3.1.8). Genes: MPI (A0A668ST15)
  D-mannose 6-phosphate = D-fructose 6-phosphate [RHEA:12356]

Not placed at a step:
Other members. Genes: GMPPB (A0A668UCS6)
